Organism: Cyphellophora europaea CBS 101466. Proteins placed by automatic annotation (unreviewed entries).

Other members. Genes: HMPREF1541_04576 (W2RVF9), HMPREF1541_09465 (W2SC81)

Pathway: L-arabinan degradation (glycan metabolism) in Cyphellophora europaea CBS 101466.
